Cobalamin transport and metabolism - Pteropus alecto (black flying fox)
KEGG pathway pale04980
Organism: Pteropus alecto (black flying fox) (Eukaryotes > Animals > Mammals > Chiroptera)
Derived from the reference map by orthology, which does not show that the pathway is active here.
Class: Organismal Systems > Digestive system

Interactions and regulation (reference wiring, genes placed by orthology):
- TCN1 binds Cyanocobalamin/Methylcobalamin/Cobamide coenzyme.
- ZNF76/ZNF143 binds HCFC1.
- ZNF76/ZNF143 is linked to THAP11 (relation type not given).
- HCFC1 induces expression of MMACHC.
- MMAB activates Cob(II)alamin by binding.
- Cobamide coenzyme activates MMUT.
- Cobamide coenzyme binds MMAA.
- MMAA binds MMUT.
- CBLIF binds Cyanocobalamin/Methylcobalamin/Cobamide coenzyme.
- TCN2 binds Cyanocobalamin/Methylcobalamin/Cobamide coenzyme.
- TCN2 binds CD320.
- CD320 binds TCN2.
- TCN2 dissociates from Cyanocobalamin/Methylcobalamin/Cobamide coenzyme.
- Hydroxocobalamin/Cyanocobalamin/Methylcobalamin activates MMACHC by binding.
- Cob(II)alamin binds MMADHC.
- Cob(II)alamin activates MMADHC by binding.
- MMADHC changes state to Cob(II)alamin.
- [Methionine synthase]-cob(II)alamin activates MTRR by binding.

Genes:
- MTR (102898960): methionine synthase [K00548; EC 2.1.1.13]
- MTRR (102892778): methionine synthase reductase [K00597; EC 1.16.1.8]
- MMAB (102892467): cob(I)yrinic acid a,c-diamide adenosyltransferase, mitochondrial isoform X2 [K00798; EC 2.5.1.17]
- MMUT (102882196): methylmalonyl-CoA mutase, mitochondrial isoform X2 [K01847; EC 5.4.99.2]
- ABCD4 (102887307): ATP-binding cassette sub-family D member 4 isoform X1 [K05678; EC 7.6.2.8]
- CD320 (102890671): CD320 antigen [K06734]
- MMAA (102878711): GTPase [K07588; EC 3.6.5.-]
- PRDX1 (102889097): peroxiredoxin-1 [K13279; EC 1.11.1.24]
- CBLIF (102890490): gastric intrinsic factor [K14615]
- LMBRD1 (102888063): LMBR1 domain-containing protein 1 [K14617]
- MMACHC (102888849): methylmalonic aciduria and homocystinuria type C protein [K14618; EC 1.16.1.6, 2.5.1.151]
- TCN2 (102892397): transcobalamin-2 [K14619]
- HCFC1 (102888833): host cell factor 1 [K14966]
- ZNF76 (102877809): zinc finger protein 76 isoform X1 [K20828]
- ZNF143 (102885801): LOW QUALITY PROTEIN: zinc finger protein 143 [K20828]
- THAP11 (102880244): THAP domain-containing protein 11 [K23211]
- TCN1 (102880758): transcobalamin-1 [K25741]
- MMADHC (102893776): cobalamin trafficking protein CblD [K26006]
